Mismatch repair - Yersinia kristensenii
KEGG pathway yki03430
Organism: Yersinia kristensenii (Prokaryotes > Bacteria > Enterobacteria > Yersinia)
Genes are placed on KEGG's reference pathway by orthology. The organism may not use every step.
Class: Genetic Information Processing > Replication and repair

## Genes
* mutS (HRD70_08775): DNA mismatch repair protein MutS [K03555]
* mutL (HRD70_06815): DNA mismatch repair endonuclease MutL [K03572]
* mutH (HRD70_00190): DNA mismatch repair endonuclease MutH [K03573]
* uvrD (HRD70_05535): DNA helicase II [K03657; EC 5.6.2.4]
* sbcB (HRD70_18770): exodeoxyribonuclease I [K01141; EC 3.1.11.1]
* xseA (HRD70_10155): exodeoxyribonuclease VII large subunit [K03601; EC 3.1.11.6]
* xseB (HRD70_21015): exodeoxyribonuclease VII small subunit [K03602; EC 3.1.11.6]
* exoX (HRD70_13875): exodeoxyribonuclease X [K10857; EC 3.1.11.-]
* recJ (HRD70_00490): single-stranded-DNA-specific exonuclease RecJ [K07462; EC 3.1.-.-]
* ssb1 (HRD70_02435): single-stranded DNA-binding protein SSB1 [K03111]
* dnaE (HRD70_22065): DNA polymerase III subunit alpha [K02337; EC 2.7.7.7]
* dnaN (HRD70_04275): DNA polymerase III subunit beta [K02338; EC 2.7.7.7]
* dnaX (HRD70_20665): DNA polymerase III subunit gamma/tau [K02343; EC 2.7.7.7]
* holA (HRD70_20015): DNA polymerase III subunit delta [K02340; EC 2.7.7.7]
* holB (HRD70_13370): DNA polymerase III subunit delta' [K02341; EC 2.7.7.7]
* dnaQ (HRD70_09335): DNA polymerase III subunit epsilon [K02342; EC 2.7.7.7]
* HRD70_13885: DNA polymerase III subunit theta [K02345; EC 2.7.7.7]
* HRD70_07360: DNA polymerase III subunit chi [K02339; EC 2.7.7.7]
* HRD70_07760: DNA polymerase III subunit psi [K02344; EC 2.7.7.7]
* ligA (HRD70_10895): NAD-dependent DNA ligase LigA [K01972; EC 6.5.1.2]
* ligB (HRD70_04705): NAD-dependent DNA ligase LigB [K01972; EC 6.5.1.2]
* HRD70_17400: Dam family site-specific DNA-(adenine-N6)-methyltransferase [K06223; EC 2.1.1.72]
* dam (HRD70_03310): adenine-specific DNA-methyltransferase [K06223; EC 2.1.1.72]
